Nordella sp. HKS 07

Carbohydrate-active enzymes of this genome, by CAZy family (locus or protein name [GenBank protein]).
Taxonomy ID: 2712222
Lineage: cellular organisms; Bacteria; Pseudomonadati; Pseudomonadota; Alphaproteobacteria; Hyphomicrobiales; Hyphomicrobiales incertae sedis; Nordella; unclassified Nordella
Glycoside Hydrolases (GH) in 34 proteins; GlycosylTransferases (GT) in 49 proteins; Polysaccharide Lyases (PL) in 2 proteins; Carbohydrate Esterases (CE) in 2 proteins; Carbohydrate-Binding Modules (CBM) in 6 proteins

GH1 (2): G5V57_27460 [QIG51130.1]; G5V57_23760 [QIG50478.1]
GH3 (1): G5V57_05500 [QIG47231.1]
GH4 (1): G5V57_00105 [QIG46300.1]
GH10 (1): G5V57_19695 [QIG49746.1]
GH15 (2): G5V57_33560 [QIG52197.1]; G5V57_18985 [QIG49612.1]
GH20 (1): G5V57_24720 [QIG50654.1]
GH23 (4): G5V57_27250 [QIG51093.1]; G5V57_13330 [QIG48619.1]; G5V57_09105 [QIG47864.1]; G5V57_12640 [QIG48498.1]
GH25 (1): G5V57_16220 [QIG49125.1]
GH26 (1): G5V57_32540 [QIG52731.1]
GH84 (1): G5V57_01235 [QIG46500.1]
GH102 (1): G5V57_11050 [QIG48213.1]
GH103 (6): G5V57_23875 [QIG50496.1]; G5V57_24040 [QIG50528.1]; G5V57_08720 [QIG47797.1]; G5V57_07345 [QIG47561.1]; G5V57_03935 [QIG46972.1]; G5V57_28880 [QIG51377.1]
GH108 (1): G5V57_24120 [QIG50541.1]
GH130 (1): G5V57_20940 [QIG49972.1]
GH140 (1): G5V57_14800 [QIG48881.1]
GH144 (1): G5V57_33555 [QIG52196.1]
GH176 (1): G5V57_27065 [QIG51065.1]
GH186 (1): G5V57_07005 [QIG47496.1]
GHnc (3): G5V57_25505 [QIG50795.1]; G5V57_20525 [QIG49899.1]; G5V57_25500 [QIG50794.1]
GT1 (4): G5V57_07940 [QIG47660.1]; G5V57_17605 [QIG49375.1]; G5V57_07950 [QIG52385.1]; G5V57_28180 [QIG51255.1]
GT2 (11): G5V57_32550 [QIG52018.1]; G5V57_31525 [QIG51841.1]; G5V57_14870 [QIG48893.1]; G5V57_33480 [QIG52183.1]; G5V57_14420 (fragment) [QIG48814.1]; G5V57_31530 [QIG51842.1]; G5V57_14425 [QIG48815.1]; G5V57_31485 [QIG51833.1]; G5V57_07000 (MdoH) [QIG47495.1]; G5V57_19675 [QIG49742.1]; G5V57_33490 (fragment) [QIG52185.1]
GT2+GT2 (1): G5V57_14325 [QIG48800.1]
GT2+GT4 (1): G5V57_14475 [QIG48825.1]
GT4 (12): G5V57_19645 [QIG49736.1]; G5V57_20705 (fragment) [QIG49931.1]; G5V57_20750 [QIG49939.1]; G5V57_26250 [QIG50924.1]; G5V57_20730 [QIG49935.1]; G5V57_23315 [QIG50401.1]; G5V57_27060 [QIG51064.1]; G5V57_20935 [QIG49971.1]; G5V57_07945 [QIG47661.1]; G5V57_30305 [QIG51631.1]; G5V57_20760 [QIG49941.1]; G5V57_07910 [QIG52384.1]
GT5 (1): G5V57_32800 (GlgA) [QIG52064.1]
GT8 (1): G5V57_22375 [QIG50227.1]
GT14 (1): G5V57_19690 [QIG49745.1]
GT20 (1): G5V57_18990 [QIG49613.1]
GT26 (1): G5V57_31455 [QIG51828.1]
GT28 (1): G5V57_32190 (MurG) [QIG51955.1]
GT32 (2): G5V57_01045 [QIG46465.1]; G5V57_25355 [QIG50767.1]
GT35 (1): G5V57_32815 [QIG52067.1]
GT51 (5): G5V57_25250 [QIG50747.1]; G5V57_19065 [QIG49628.1]; G5V57_13615 [QIG48669.1]; G5V57_05750 (MtgA) [QIG47277.1]; G5V57_10455 (PbpC) [QIG48109.1]
GT119 (1): G5V57_32195 (FtsW) [QIG51956.1]
GT121 (1): G5V57_19680 [QIG49743.1]
GTnc (2): G5V57_19660 [QIG49739.1]; G5V57_10885 [QIG48185.1]
GTnc+GTnc+GTnc (1): G5V57_25150 [QIG50729.1]
PL1 (2): G5V57_20850 [QIG49957.1]; G5V57_20715 (fragment) [QIG52562.1]
CE4 (1): G5V57_19360 (PuuE) [QIG49685.1]
CE9 (1): G5V57_07895 (NagA) [QIG47652.1]
CBM13 (2): G5V57_17965 [QIG49436.1]; G5V57_30040 [QIG51581.1]
CBM48+GH13 (1): G5V57_32810 (GlgB) [QIG52066.1]
CBM48+GH13+GH77 (1): G5V57_32790 (GlgX) [QIG52062.1]
CBM50 (1): G5V57_22025 [QIG50163.1]
CBM50+CBM50 (1): G5V57_28210 [QIG51260.1]